Organism: Cucumis melo
Source: MuskmelonCyc enzyme list, placed on PMN pathways by enzyme name (computationally predicted pathway/genome database)

Reactions in order:
1. chorismate + L-glutamine => H+ + anthranilate + L-glutamate + pyruvate (EC 4.1.3.27)
   enzyme: anthranilate synthase, encoded by MELO3C009018.2, MELO3C018290.2, MELO3C008294.2
2. anthranilate + 5-phospho-α-D-ribose 1-diphosphate => N-(5-phosphoribosyl)-anthranilate + diphosphate (EC 2.4.2.18)
   enzyme: anthranilate phosphoribosyl transferase, encoded by MELO3C011963.2, MELO3C002275.2
3. N-(5-phosphoribosyl)-anthranilate => 1-(2-carboxyphenylamino)-1-deoxy-D-ribulose 5-phosphate (EC 5.3.1.24)
   enzyme: phosphoribosylanthranilate isomerase, encoded by MELO3C026789.2
4. H+ + 1-(2-carboxyphenylamino)-1-deoxy-D-ribulose 5-phosphate => (1S,2R)-1-C-(indol-3-yl)glycerol 3-phosphate + CO2 + H2O (EC 4.1.1.48)
   enzyme: indole-3-glycerol phosphate synthase, encoded by MELO3C024189.2
5. (1S,2R)-1-C-(indol-3-yl)glycerol 3-phosphate => indole + D-glyceraldehyde 3-phosphate (EC 4.1.2.8)
   enzyme: indoleglycerol phosphate aldolase, encoded by MELO3C022074.2, MELO3C033536.2, MELO3C018082.2, MELO3C026887.2, MELO3C002475.2, MELO3C002476.2, MELO3C014311.2
6. L-serine + indole => L-tryptophan + H2O (EC 4.2.1.122)
   enzyme: tryptophan synthase, encoded by MELO3C022074.2, MELO3C033536.2, MELO3C018082.2, MELO3C026887.2, MELO3C002475.2, MELO3C002476.2, MELO3C014311.2

Genes (14): MELO3C009018.2, MELO3C018290.2, MELO3C008294.2, MELO3C011963.2, MELO3C002275.2, MELO3C026789.2, MELO3C024189.2, MELO3C022074.2, MELO3C033536.2, MELO3C018082.2, MELO3C026887.2, MELO3C002475.2, MELO3C002476.2, MELO3C014311.2

Pathway name: L-tryptophan biosynthesis

Identifier: TRPSYN-PWY
Pathway class: L-tryptophan Biosynthesis
Linked pathways: L-serine -> L-serine biosynthesis I; L-glutamine -> L-glutamine biosynthesis I; 5-phospho-α-D-ribose 1-diphosphate -> PRPP biosynthesis
Evidence in the reference record: experimental

Summary (from the reference record of this pathway):
Tryptophan is an essential amino acid. It is synthesized by plants and microbes. The tryptophan biosynthesis pathway in plants is essentially the same as it occurs in microbes[PMID 7640526]. The primary role of the pathway in microbes is to supply tryptophan for protein biosynthesis. In contrast, plants also use the pathway to provide precursors for the synthesis of plant hormone auxin and plant secondary metabolites including glucosinolates and alkaloids. Like its counterpart in microbes, the plant enzyme, anthranilate synthase, catalyzing the first step of the pathway is feed-back regulated by the end product tryptophan[PMID 7972519]. Interestingly, naturally occurring feedback-insensitive anthranilate synthase has been reported in a few plants[PMID 9625706, 16989878]. Expression of the Arabidopsis anthranilate synthase genes is induced by wounding and pathogen infection[PMID 8400875]. The pathway occurs in the chloroplast[PMID 7890741].
